One subsystem of EMBL GEMs Planomicrobium glaciei CGMCC 1 6846, a genome-scale metabolic model of Planomicrobium glaciei CGMCC 1 6846: 97 reactions and 54 genes.
The model file names no subsystems; reactions are grouped by the subsystem or pathway that their identifiers have in BiGG, VMH, KEGG or MetaCyc, so a group may be only a fragment of its pathway.

- 2',3'-Cyclic UMP + H2O → 3'-UMP + H+ in the periplasm. 2',3'-cyclic-nucleotide phosphodiesterase (UMP) (periplasm) (EC 3.1.4.16), encoded by WP_083335321.1.
- 3'-UMP + H2O → Phosphate + Uridine in the periplasm. 3'-nucleotidase (UMP) (periplasm) (EC 3.1.3.6), encoded by WP_083335321.1.
- 2',3'-Cyclic CMP + H2O → 3'-cmp + H+ in the periplasm. 2',3'-cyclic-nucleotide phosphodiesterase (CMP) (periplasm) (EC 3.1.4.16), encoded by WP_083335321.1.
- 3'-cmp + H2O → Cytidine + Phosphate in the periplasm. 3'-nucleotidase (CMP) (periplasm) (EC 3.1.3.6), encoded by WP_083335321.1.
- 2',3'-Cyclic AMP + H2O → 3'-AMP + H+ in the periplasm. 2',3'-cyclic-nucleotide phosphodiesterase (AMP) (periplasm) (EC 3.1.4.16), encoded by WP_083335321.1.
- 3'-AMP + H2O → Adenosine + Phosphate in the periplasm. 3'-nucleotidase (AMP) (periplasm) (EC 3.1.3.6), encoded by WP_083335321.1.
- 2',3'-Cyclic GMP + H2O → 3'-GMP + H+ in the periplasm. 2',3'-cyclic-nucleotide phosphodiesterase (GMP) (periplasm) (EC 3.1.4.16), encoded by WP_083335321.1.
- 3'-GMP + H2O → Guanosine + Phosphate in the periplasm. 3'-nucleotidase (GMP) (periplasm) (EC 3.1.3.6), encoded by WP_083335321.1.
- AMP + ATP ⇌ 2 ADP in the cytosol. Adenylate kinase (EC 2.7.4.3), encoded by WP_036803944.1.
- ATP → CAMP + Diphosphate in the cytosol. Adenylate cyclase (EC 4.6.1.1), no gene assigned.
- CAMP + H2O → AMP + H+ in the cytosol. 3',5'-cyclic-nucleotide phosphodiesterase (EC 3.1.4.53), encoded by WP_074509010.1 or WP_074510515.1.
- ADPribose + H2O → AMP + 2 H+ + Alpha-D-Ribose 5-phosphate in the cytosol. ADPribose diphosphatase (EC 3.6.1.13), encoded by WP_074508878.1 or WP_074509440.1 or WP_074510175.1 or WP_074510859.1.
- ATP + H+ + H2O → ITP + Ammonium in the cytosol. ATP amine hydrolysis (spontaneous) (EC 3.5.4.18), spontaneous (no gene).
- H2O + ITP → H+ + IDP + Phosphate in the cytosol. Nucleoside-triphosphatase (ITP) (EC 3.6.1.5), encoded by WP_051413752.1 or WP_053166432.1.
- H2O + ITP → H+ + IMP + Diphosphate in the cytosol. Nucleoside triphosphate pyrophosphorylase (itp) (EC 3.6.1.8), encoded by WP_074511309.1 or WP_074511532.1.
- ATP + CMP ⇌ ADP + CDP in the cytosol. Cytidylate kinase (CMP) (EC 2.7.4.25), encoded by WP_036801959.1.
- ATP + CDP ⇌ ADP + CTP in the cytosol. Nucleoside-diphosphate kinase (ATP:CDP) (EC 2.7.4.6), encoded by WP_036801903.1.
- CTP + H2O → CDP + H+ + Phosphate in the cytosol. Nucleoside-triphosphatase (CTP) (EC 3.6.1.5), encoded by WP_053166432.1.
- CDP + Reduced thioredoxin → DCDP + H2O + Oxidized thioredoxin in the cytosol. Ribonucleoside-diphosphate reductase (CDP) (EC 1.17.4.1), encoded by WP_036806063.1 or WP_036809286.1 or (WP_074508963.1 and WP_074508964.1).
- ATP + DCMP ⇌ ADP + DCDP in the cytosol. Cytidylate kinase (dCMP) (EC 2.7.4.25), encoded by WP_036801959.1.
- ATP + DCDP ⇌ ADP + DCTP in the cytosol. Nucleoside-diphosphate kinase (ATP:dCDP) (EC 2.7.4.6), encoded by WP_036801903.1.
- DCTP + H2O → DCMP + H+ + Diphosphate in the cytosol. Nucleoside triphosphate pyrophosphorylase (dctp) (EC 3.6.1.65), encoded by WP_074511532.1 or WP_081720675.1.
- DCMP + H2O → Deoxycytidine + Phosphate in the cytosol. 5'-nucleotidase (dCMP) (EC 3.1.3.89), encoded by WP_036801824.1 or WP_083335321.1.
- Deoxycytidine + H+ + H2O → Deoxyuridine + Ammonium in the cytosol. Deoxycytidine deaminase (EC 3.5.4.5), encoded by WP_036809460.1.
- ATP + Deoxyuridine → ADP + DUMP + H+ in the cytosol. Deoxyuridine kinase (ATP:Deoxyuridine) (EC 2.7.1.21), encoded by WP_036809764.1.
- DUMP + H2O → Deoxyuridine + Phosphate in the cytosol. 5'-nucleotidase (dUMP) (EC 3.1.3.89), encoded by WP_036801824.1 or WP_074510926.1 or WP_083335321.1.
- Deoxyuridine + Phosphate ⇌ 2-Deoxy-D-ribose 1-phosphate + Uracil in the cytosol. Deoxyuridine phosphorylase (EC 2.4.2.4), encoded by WP_074509438.1.
- Deoxyadenosine + Phosphate ⇌ 2-Deoxy-D-ribose 1-phosphate + Adenine in the cytosol. Purine-nucleoside phosphorylase (Deoxyadenosine) (EC 2.4.2.1), encoded by WP_036803202.1.
- Deoxyguanosine + Phosphate ⇌ 2-Deoxy-D-ribose 1-phosphate + Guanine in the cytosol. Purine-nucleoside phosphorylase (Deoxyguanosine) (EC 2.4.2.4), encoded by WP_036803202.1.
- Deoxyinosine + Phosphate ⇌ 2-Deoxy-D-ribose 1-phosphate + Hypoxanthine in the cytosol. Purine-nucleoside phosphorylase (Deoxyinosine) (EC 2.4.2.4), encoded by WP_036803202.1.
- Phosphate + Thymidine ⇌ 2-Deoxy-D-ribose 1-phosphate + Thymine in the cytosol. Thymidine phosphorylase (EC 2.4.2.4), encoded by WP_074509438.1.
- Hypoxanthine + 5-Phospho-alpha-D-ribose 1-diphosphate → IMP + Diphosphate in the cytosol. Hypoxanthine phosphoribosyltransferase (Hypoxanthine) (EC 2.4.2.8), encoded by WP_036802159.1.
- Inosine + Phosphate ⇌ Hypoxanthine + Alpha-D-Ribose 1-phosphate in the cytosol. Purine-nucleoside phosphorylase (Inosine) (EC 2.4.2.15), encoded by WP_036803202.1.
- Adenosine + Phosphate ⇌ Adenine + Alpha-D-Ribose 1-phosphate in the cytosol. Purine-nucleoside phosphorylase (Adenosine) (EC 2.4.2.1), encoded by WP_036803202.1.
- Adenine + H+ + H2O → Hypoxanthine + Ammonium in the cytosol. Adenine deaminase (EC 3.5.4.2), encoded by WP_074510371.1 or WP_074511619.1.
- Adenine + 5-Phospho-alpha-D-ribose 1-diphosphate → AMP + Diphosphate in the cytosol. Adenine phosphoribosyltransferase (EC 2.4.2.8), encoded by WP_074510956.1.
- Guanosine + Phosphate ⇌ Guanine + Alpha-D-Ribose 1-phosphate in the cytosol. Purine-nucleoside phosphorylase (Guanosine) (EC 2.4.2.15), encoded by WP_036803202.1.
- Guanine + H+ + H2O → Ammonium + Xanthine in the cytosol. Guanine deaminase (EC 3.5.4.3), encoded by WP_074508985.1.
- Phosphate + Xanthosine ⇌ Alpha-D-Ribose 1-phosphate + Xanthine in the cytosol. Purine-nucleoside phosphorylase (Xanthosine) (EC 2.4.2.1), encoded by WP_036803202.1.
- Phosphate + Uridine ⇌ Alpha-D-Ribose 1-phosphate + Uracil in the cytosol. Pyrimidine-nucleoside phosphorylase (uracil) (EC 2.4.2.3), encoded by WP_074509438.1.
- 5-Phospho-alpha-D-ribose 1-diphosphate + Uracil → Diphosphate + UMP in the cytosol. Uracil phosphoribosyltransferase (EC 2.4.2.9), encoded by WP_036806854.1 or WP_036809789.1.
- H2O + UMP → Phosphate + Uridine in the cytosol. 5'-nucleotidase (UMP) (EC 3.1.3.5), encoded by WP_074510926.1 or WP_083335321.1.
- ATP + Uridine → ADP + H+ + UMP in the cytosol. Uridine kinase  ATPUridine (EC 2.7.1.48), encoded by WP_036806392.1.
- ATP + UMP ⇌ ADP + UDP in the cytosol. UMP kinase (EC 2.7.4.4), encoded by WP_036801959.1 or WP_036806674.1.
- GTP + Uridine → GDP + H+ + UMP in the cytosol. Uridine kinase (GTP:Uridine) (EC 2.7.1.48), encoded by WP_036806392.1.
- 5-Phospho-alpha-D-ribose 1-diphosphate + Xanthine → Diphosphate + Xanthosine 5'-phosphate in the cytosol. Xanthine phosphoribosyltransferase (EC 2.4.2.8), encoded by WP_074509185.1.
- H2O + Xanthosine 5'-phosphate → Phosphate + Xanthosine in the cytosol. 5'-nucleotidase (XMP) (EC 3.1.3.5), encoded by WP_083335321.1.
- H2O + Xanthosine → D-Ribose + Xanthine in the cytosol. Xanthosine hydrolase (EC 3.2.2.1), encoded by WP_074508862.1.
- Guanine + 5-Phospho-alpha-D-ribose 1-diphosphate → GMP + Diphosphate in the cytosol. Guanine phosphoribosyltransferase (EC 2.4.2.8), encoded by WP_036802159.1 or WP_074510956.1.
- ATP + GMP ⇌ ADP + GDP in the cytosol. Guanylate kinase (GMP:ATP) (EC 2.7.4.8), encoded by WP_036806800.1.
- GMP + H2O → Guanosine + Phosphate in the cytosol. 5'-nucleotidase (GMP) (EC 3.1.3.5), encoded by WP_083335321.1.
- DUMP + 5,10-Methylenetetrahydrofolate → 7,8-Dihydrofolate + DTMP in the cytosol. Thymidylate synthase (EC 2.1.1.45), encoded by WP_074509383.1 or WP_074511418.1.
- ATP + DTMP ⇌ ADP + DTDP in the cytosol. DTMP kinase (EC 2.7.4.9), encoded by WP_036802094.1.
- ATP + DTDP ⇌ ADP + DTTP in the cytosol. Nucleoside-diphosphate kinase (ATP:dTDP) (EC 2.7.4.6), encoded by WP_036801903.1.
- DTTP + H2O → DTMP + H+ + Diphosphate in the cytosol. Nucleoside triphosphate pyrophosphorylase (dttp) (EC 3.6.1.19), encoded by WP_074511532.1.
- DTMP + H2O → Phosphate + Thymidine in the cytosol. 5'-nucleotidase (dTMP) (EC 3.1.3.89), encoded by WP_036801824.1 or WP_074510926.1 or WP_083335321.1.
- ATP + Thymidine → ADP + DTMP + H+ in the cytosol. Thymidine kinase (ATP:thymidine) (EC 2.7.1.21), encoded by WP_036809764.1.
- ATP + DUMP ⇌ ADP + DUDP in the cytosol. Uridylate kinase (dUMP) (EC 2.7.4.9), encoded by WP_036801959.1 or WP_036802094.1 or WP_036806674.1.
- ATP + DUDP ⇌ ADP + DUTP in the cytosol. Nucleoside-diphosphate kinase (ATP:dUDP) (EC 2.7.4.6), encoded by WP_036801903.1.
- CTP + H2O → CMP + H+ + Diphosphate in the cytosol. Nucleoside triphosphate pyrophosphorylase (ctp) (EC 3.6.1.8), encoded by WP_074511532.1 or WP_081720675.1.
- CTP + Reduced thioredoxin → DCTP + H2O + Oxidized thioredoxin in the cytosol. Ribonucleoside triphosphate reductase  CTP (EC 1.17.4.2), encoded by WP_053167159.1.
- 2 GTP → 2 Diphosphate + Cyclic diguanosine monophosphate in the cytosol. Diguanylate cyclase, encoded by WP_036804526.1 or WP_074508820.1 or WP_074510015.1 or WP_074510273.1 or WP_074510643.1 or WP_074511720.1 or WP_083335246.1 or WP_083335256.1.
- GTP + 2 H2O → GMP + 2 H+ + 2 Phosphate in the cytosol. GTP diphosphohydrolase (EC 3.6.1.5), encoded by WP_083335363.1.
- GTP + H+ + H2O → Ammonium + XTP in the cytosol. GTP amine hydrolysis (spontaneous), spontaneous (no gene).
- H2O + XTP → H+ + Diphosphate + Xanthosine 5'-phosphate in the cytosol. Nucleoside triphosphate pyrophosphorylase (xtp) (EC 3.6.1.66), encoded by WP_074511309.1.
- H2O + Inosine → Hypoxanthine + D-Ribose in the cytosol. Inosine hydrolase (EC 3.2.2.8), encoded by WP_074508862.1.
- H2O + 5-Phosphoguanylyl(3->5)guanosine → 2 GMP + H+ in the cytosol. Linear diguanylate phosphodiesterase, no gene assigned.
- ATP + GDP ⇌ ADP + GTP in the cytosol. Nucleoside-diphosphate kinase (ATP:GDP) (EC 2.7.4.6), encoded by WP_036801903.1.
- ATP + UDP ⇌ ADP + UTP in the cytosol. Nucleoside-diphosphate kinase (ATP:UDP) (EC 2.7.4.6), encoded by WP_036801903.1.
- H2O + UTP → H+ + Diphosphate + UMP in the cytosol. Nucleoside triphosphate pyrophosphorylase (utp) (EC 3.6.1.8), encoded by WP_074511532.1.
- Reduced thioredoxin + UTP → DUTP + H2O + Oxidized thioredoxin in the cytosol. Ribonucleoside triphosphate reductase  UTP (EC 1.17.4.2), encoded by WP_053167159.1.
- ATP + H+ + Nicotinate D-ribonucleotide ⇌ Deamino-NAD+ + Diphosphate in the cytosol. Nicotinate-nucleotide adenylyltransferase (EC 2.7.7.18), encoded by WP_074510973.1.
- CMP + H2O → Cytidine + Phosphate in the cytosol. 5'-nucleotidase (CMP) (EC 3.1.3.91), encoded by WP_083335321.1.
- Cytidine + H+ + H2O → Ammonium + Uridine in the cytosol. Cytidine deaminase (EC 3.5.4.5), encoded by WP_036809460.1.
- ATP + Cytidine → ADP + CMP + H+ in the cytosol. ATP:cytidine 5'-phosphotransferase (EC 2.7.1.48), encoded by WP_036806392.1.
- Cytidine + GTP → CMP + GDP + H+ in the cytosol. Cytidine kinase (GTP) (EC 2.7.1.48), encoded by WP_036806392.1.
- AMP + H2O → Adenosine + Phosphate in the cytosol. 5'-nucleotidase (AMP) (EC 3.1.3.5), encoded by WP_083335321.1.
- Adenosine + ATP → ADP + AMP + H+ in the cytosol. Adenosine kinase (EC 2.7.1.74), encoded by WP_036803682.1.
- GTP + H2O → GDP + H+ + Phosphate in the cytosol. Nucleoside-triphosphatase (GTP) (EC 3.6.5.6), encoded by WP_053166432.1.
- GTP + H2O → GMP + H+ + Diphosphate in the cytosol. Nucleoside triphosphate pyrophosphorylase (gtp) (EC 3.6.1.8), encoded by WP_074511532.1 or WP_083335327.1.
- ATP + H2O → AMP + H+ + Diphosphate in the cytosol. Nucleoside triphosphate pyrophosphorylase (atp) (EC 3.6.1.8), encoded by WP_074511532.1.
- ADP + Reduced thioredoxin → DADP + H2O + Oxidized thioredoxin in the cytosol. Ribonucleoside-diphosphate reductase (ADP) (EC 1.17.4.1), encoded by WP_036806063.1 or WP_036809286.1 or (WP_074508963.1 and WP_074508964.1).
- ATP + DAMP ⇌ ADP + DADP in the cytosol. Deoxyadenylate kinase (EC 2.7.4.3), encoded by WP_036803944.1 or WP_074509415.1.
- ATP + DADP ⇌ ADP + DATP in the cytosol. Nucleoside-diphosphate kinase (ATP:dADP) (EC 2.7.4.6), encoded by WP_036801903.1.
- DATP + H+ + H2O → DITP + Ammonium in the cytosol. DATP amine hydrolysis (spontaneous), spontaneous (no gene).
- DITP + H2O → DIMP + H+ + Diphosphate in the cytosol. Nucleoside triphosphate pyrophosphorylase (ditp) (EC 3.6.1.66), encoded by WP_074511309.1 or WP_074511532.1.
- DIMP + H2O → Deoxyinosine + Phosphate in the cytosol. 5'-nucleotidase (dIMP), encoded by WP_036801824.1.
- DATP + H2O → DAMP + H+ + Diphosphate in the cytosol. Nucleoside triphosphate pyrophosphorylase (datp) (EC 3.6.1.19), encoded by WP_074511532.1.
- DAMP + H2O → Deoxyadenosine + Phosphate in the cytosol. 5'-nucleotidase (dAMP) (EC 3.1.3.89), encoded by WP_036801824.1 or WP_083335321.1.
- GDP + Reduced thioredoxin → DGDP + H2O + Oxidized thioredoxin in the cytosol. Ribonucleoside-diphosphate reductase (GDP) (EC 1.17.4.1), encoded by WP_036806063.1 or WP_036809286.1 or (WP_074508963.1 and WP_074508964.1).
- ATP + DGMP ⇌ ADP + DGDP in the cytosol. Deoxyguanylate kinase (dGMP:ATP) (EC 2.7.4.8), encoded by WP_036806800.1.
- ATP + DGDP ⇌ ADP + DGTP in the cytosol. Nucleoside-diphosphate kinase (ATP:dGDP) (EC 2.7.4.6), encoded by WP_036801903.1.
- DGTP + H2O → DGMP + H+ + Diphosphate in the cytosol. Nucleoside triphosphate pyrophosphorylase (dgtp) (EC 3.6.1.19), encoded by WP_074511532.1 or WP_083335327.1.
- DGMP + H2O → Deoxyguanosine + Phosphate in the cytosol. 5'-nucleotidase (dGMP) (EC 3.1.3.89), encoded by WP_036801824.1 or WP_083335321.1.
- Reduced thioredoxin + UDP → DUDP + H2O + Oxidized thioredoxin in the cytosol. Ribonucleoside-diphosphate reductase (UDP) (EC 1.17.4.1), encoded by WP_036806063.1 or WP_036809286.1 or (WP_074508963.1 and WP_074508964.1).
- ATP + Reduced thioredoxin → DATP + H2O + Oxidized thioredoxin in the cytosol. Ribonucleoside triphosphate reductase  ATP (EC 1.17.4.2), encoded by WP_053167159.1.
- GTP + Reduced thioredoxin → DGTP + H2O + Oxidized thioredoxin in the cytosol. Ribonucleoside triphosphate reductase  GTP (EC 1.17.4.2), encoded by WP_053167159.1.

Subsystem: Nucleotide Salvage Pathway